Organism: Populus trichocarpa
Source: MapMan bin assignment (PLAZA 5.0)

Genes assigned to this bin (2):
- LOC7477651 (1-acylglycerol-3-phosphate O-acyltransferase)
- LOC7479701 (probable 1-acylglycerol-3-phosphate O-acyltransferase)

MapMan bin: Lipid metabolism > glycerolipid biosynthesis > cardiolipin > cardiolipin deacylase
Identifier: 5.2.8.2
Parent bin: Lipid metabolism > glycerolipid biosynthesis > cardiolipin
